Protein translocation > chloroplast > thylakoid membrane Sec1 translocation system > component SecE1
Fragaria vesca, MapMan bin assignment (PLAZA 5.0)

Identifier: 23.1.5.3
Parent bin: Protein translocation > chloroplast > thylakoid membrane Sec1 translocation system

Genes assigned to this bin (1):
- FvH4_5g07900
